NAD(+) biosynthesis in Glaciihabitans tibetensis

Class: Cofactor biosynthesis. Proteins placed by automatic annotation (unreviewed entries).

Sub-pathway: iminoaspartate from L-aspartate (oxidase route)
Step 1 of 1: L-aspartate oxidase (EC 1.4.3.16). Genes: B0I08_105287 (A0A2T0VD70)
  L-aspartate + O2 = iminosuccinate + H2O2 [RHEA:25876]

Sub-pathway: nicotinate D-ribonucleotide from nicotinate
Step 1 of 1: nicotinate phosphoribosyltransferase (EC 6.3.4.21). Genes: B0I08_102149 (A0A2T0VH23)
  5-phospho-alpha-D-ribose 1-diphosphate + nicotinate + ATP + H2O = nicotinate beta-D-ribonucleotide + ADP + phosphate + diphosphate [RHEA:36163]

Sub-pathway: quinolinate from L-kynurenine
Step 2 of 3: kynureninase (EC 3.7.1.3). Genes: B0I08_10868 (A0A2T0VA13)
  L-kynurenine + H2O = anthranilate + L-alanine + H(+) [RHEA:16813]
  3-hydroxy-L-kynurenine + H2O = 3-hydroxyanthranilate + L-alanine + H(+) [RHEA:25143]

Sub-pathway: quinolinate from iminoaspartate
Step 1 of 1: quinolinate synthase (EC 2.5.1.72). Genes: nadA (B0I08_105286, A0A2T0VD67)
  iminosuccinate + dihydroxyacetone phosphate = quinolinate + phosphate + 2 H2O + H(+) [RHEA:25888]

Sub-pathway: nicotinate D-ribonucleotide from quinolinate
Step 1 of 1: nicotinate-nucleotide diphosphorylase (carboxylating) (EC 2.4.2.19). Genes: B0I08_105288 (A0A2T0VD88)
  nicotinate beta-D-ribonucleotide + CO2 + diphosphate = quinolinate + 5-phospho-alpha-D-ribose 1-diphosphate + 2 H(+) [RHEA:12733]

Sub-pathway: deamido-NAD(+) from nicotinate D-ribonucleotide
Step 1 of 1: nicotinate-nucleotide adenylyltransferase (EC 2.7.7.18). Genes: nadD (B0I08_101273, A0A2T0VIT6)
  nicotinate beta-D-ribonucleotide + ATP + H(+) = deamido-NAD(+) + diphosphate [RHEA:22860]

Sub-pathway: NAD(+) from deamido-NAD(+) (L-Gln route)
Step 1 of 1: NAD(+) synthase (glutamine-hydrolyzing) (EC 6.3.5.1). Genes: nadE (B0I08_101432, A0A2T0VJA8)
  deamido-NAD(+) + L-glutamine + ATP + H2O = L-glutamate + AMP + diphosphate + NAD(+) + H(+) [RHEA:24384]
